Organism: Caproiciproducens galactitolivorans. Proteins placed by automatic annotation (unreviewed entries).

Sub-pathway: L-cysteine from L-serine
Step 1 of 2: serine O-acetyltransferase (EC 2.3.1.30). Genes: cysE (CAGA_06740, A0A4Z0YCZ9)
  L-serine + acetyl-CoA = O-acetyl-L-serine + CoA [RHEA:24560]
Step 2 of 2: cysteine synthase (EC 2.5.1.47). Genes: cysK1 (CAGA_17270, A0A4Z0YBR7)
  O-acetyl-L-serine + hydrogen sulfide = L-cysteine + acetate [RHEA:14829]

Pathway: L-cysteine biosynthesis (amino-acid biosynthesis) in Caproiciproducens galactitolivorans.
